Zeatin biosynthesis in Clavibacter michiganensis subsp. nebraskensis NCPPB 2581
Subsystem of Path2Models BMID000000142187, a genome-scale metabolic model of Clavibacter michiganensis subsp. nebraskensis NCPPB 2581. It holds 1 reaction and 1 gene.
The model assigns no subsystems; reactions are grouped by the KEGG pathway of their KEGG reaction, so a group may be only a fragment of its pathway. Arrows are two-way because the pipeline did not curate directions.

1. delta2-isopentenyl-diphosphate:tRNA isopentenyltransferase, EC 2.5.1.75, 2.5.1.8
   Dimethylallyl diphosphate + polynucleotide <=> diphosphate(3-) + tRNA containing 6-isopentenyladenosine  (intracellular)
   Genes: miaA [CMN_01984]